MapMan bin: RNA biosynthesis > DNA-dependent RNA polymerase complexes > RNA polymerase III complex > subunit NRPC3
Species: Chenopodium quinoa
Database: MapMan bin assignment (MapMan store resource 546)
Identifier: 15.1.3.3
Parent bin: RNA biosynthesis > DNA-dependent RNA polymerase complexes > RNA polymerase III complex

Genes assigned to this bin (2):
- aur62035664-ra
- aur62017143-ra
